Organism: Pacificibacter marinus. Proteins placed by automatic annotation (unreviewed entries).

Sub-pathway: 7,8-dihydrofolate from 2-amino-4-hydroxy-6-hydroxymethyl-7,8-dihydropteridine diphosphate and 4-aminobenzoate
Step 1 of 2: dihydropteroate synthase (EC 2.5.1.15). Genes: folP (PAM7971_02200, A0A1Y5SSS6)
  (7,8-dihydropterin-6-yl)methyl diphosphate + 4-aminobenzoate = 7,8-dihydropteroate + diphosphate [RHEA:19949]
Step 2 of 2: tetrahydrofolate synthase (EC 6.3.2.17); dihydrofolate synthase (EC 6.3.2.12). Genes: fgs (PAM7971_01198, A0A1Y5S2V4)
  (6S)-5,6,7,8-tetrahydrofolyl-(gamma-L-Glu)(n) + L-glutamate + ATP = (6S)-5,6,7,8-tetrahydrofolyl-(gamma-L-Glu)(n+1) + ADP + phosphate + H(+) [RHEA:10580]
  7,8-dihydropteroate + L-glutamate + ATP = 7,8-dihydrofolate + ADP + phosphate + H(+) [RHEA:23584]
  (6R)-5,10-methylenetetrahydrofolyl-(gamma-L-Glu)(n) + L-glutamate + ATP = (6R)-5,10-methylenetetrahydrofolyl-(gamma-L-Glu)(n+1) + ADP + phosphate + H(+) [RHEA:51912]
  10-formyltetrahydrofolyl-(gamma-L-Glu)(n) + L-glutamate + ATP = 10-formyltetrahydrofolyl-(gamma-L-Glu)(n+1) + ADP + phosphate + H(+) [RHEA:51904]

Sub-pathway: 5,6,7,8-tetrahydrofolate from 7,8-dihydrofolate
Step 1 of 1: dihydrofolate reductase (EC 1.5.1.3). Genes: folA (PAM7971_02266, A0A1Y5SRC1)
  (6S)-5,6,7,8-tetrahydrofolate + NADP(+) = 7,8-dihydrofolate + NADPH + H(+) [RHEA:15009]

Not placed at a step:
Other members. Genes: folK (PAM7971_01275, A0A1Y5S5U4)

Pathway: tetrahydrofolate biosynthesis (cofactor biosynthesis) in Pacificibacter marinus.
